Organism: Listeria monocytogenes 10403S
Source: 10403s_RastCyc 1.0.2.1
This pathway was predicted computationally in this organism.

Reactions in order:
1. L-threonine => H+ + 2-oxobutanoate + ammonia (EC 4.3.1.19)
   enzyme: Threonine dehydratase (EC 4.3.1.19), encoded by LMRG_01139
2. H+ + pyruvate + 2-oxobutanoate => 2-aceto-2-hydroxy-butanoate + CO2 (EC 2.2.1.6)
   enzyme: Acetolactate synthase small subunit (EC 2.2.1.6), encoded by LMRG_01133
   enzyme: Acetolactate synthase large subunit (EC 2.2.1.6), encoded by LMRG_01132
   enzyme: Acetolactate synthase, catabolic (EC 2.2.1.6), encoded by LMRG_01154
3. 2,3-dihydroxy-3-methylvalerate + NADP+ => H+ + 2-aceto-2-hydroxy-butanoate + NADPH (EC 1.1.1.86)
   enzyme: Ketol-acid reductoisomerase (EC 1.1.1.86), encoded by LMRG_01134
4. 2,3-dihydroxy-3-methylvalerate => (S)-3-methyl-2-oxopentanoate + H2O (EC 4.2.1.9)
   enzyme: Dihydroxy-acid dehydratase (EC 4.2.1.9), encoded by LMRG_01131
5. L-glutamate + (S)-3-methyl-2-oxopentanoate <=> L-isoleucine + 2-oxoglutarate (EC 2.6.1.42)
   enzyme: Branched-chain amino acid aminotransferase (EC 2.6.1.42), encoded by LMRG_02078

Genes (7): LMRG_01139, LMRG_01133, LMRG_01132, LMRG_01154, LMRG_01134, LMRG_01131, LMRG_02078

Pathway name: isoleucine biosynthesis I (from threonine)

Identifier: ILEUSYN-PWY
Pathway class: L-isoleucine Biosynthesis
Part of: superpathway of leucine, valine, and isoleucine biosynthesis; isoleucine biosynthesis I
Linked pathways: L-threonine -> threonine biosynthesis from homoserine
Evidence: computational
